Urea cycle in Leishmania mexicana MHOM/GT/2001/U1103

Class: Nitrogen metabolism. Proteins placed by automatic annotation (unreviewed entries).

Sub-pathway: L-ornithine and urea from L-arginine
Step 1 of 1: arginase (EC 3.5.3.1). Genes: LMXM_34_1480 (E9B627)
  L-arginine + H2O = urea + L-ornithine [RHEA:20569]
